Oxidoreductases: acting on the CH-NH group of donors (EC 1.5) in the metabolic network rhea_STRCO of Streptomyces coelicolor (strain ATCC BAA-471 / A3(2) / M145)

- methylenetetrahydrofolate dehydrogenase (NADP(+)): (6R)-5,10-methylene-5,6,7,8-tetrahydrofolate + NADP(+) <=> (6R)-5,10-methenyltetrahydrofolate + NADPH [generic compartment 1]. Genes: SC2A6.09. EC 1.5.1.5
